MapMan bin: Coenzyme metabolism > chlorophyll metabolism > chlorophyll catabolism > PAO-phyllobilin pathway
Species: Fragaria vesca
Database: MapMan bin assignment (PLAZA 5.0)
Identifier: 7.13.2.5
Parent bin: Coenzyme metabolism > chlorophyll metabolism > chlorophyll catabolism
Child terms with annotated genes: Coenzyme metabolism > chlorophyll metabolism > chlorophyll catabolism > PAO-phyllobilin pathway > magnesium dechelatase (SGR) (4); Coenzyme metabolism > chlorophyll metabolism > chlorophyll catabolism > PAO-phyllobilin pathway > pheophytin pheophorbide hydrolase (PPH) (1); Coenzyme metabolism > chlorophyll metabolism > chlorophyll catabolism > PAO-phyllobilin pathway > pheophorbide a oxygenase (PAO) (1); Coenzyme metabolism > chlorophyll metabolism > chlorophyll catabolism > PAO-phyllobilin pathway > red chlorophyll catabolite reductase (RCCR) (1)

Coenzyme metabolism > chlorophyll metabolism > chlorophyll catabolism > PAO-phyllobilin pathway > magnesium dechelatase (SGR) (4):
- FvH4_2g01060
- FvH4_2g01640
- FvH4_2g05260
- FvH4_5g01230

Coenzyme metabolism > chlorophyll metabolism > chlorophyll catabolism > PAO-phyllobilin pathway > pheophytin pheophorbide hydrolase (PPH) (1):
FvH4_7g01940

Coenzyme metabolism > chlorophyll metabolism > chlorophyll catabolism > PAO-phyllobilin pathway > pheophorbide a oxygenase (PAO) (1):
- FvH4_3g30560

Coenzyme metabolism > chlorophyll metabolism > chlorophyll catabolism > PAO-phyllobilin pathway > red chlorophyll catabolite reductase (RCCR) (1):
FvH4_7g06480
